Organism: Trochodendron aralioides
Source: MapMan bin assignment (PLAZA 5.0)

Genes assigned to this bin (1):
- TAR583G0001

MapMan bin: RNA processing > RNA modification > thiolation > CTU1-URM1 pathway > mercaptopyruvate sulfurtransferase (MST/RDH)
Identifier: 16.5.5.1.1
Parent bin: RNA processing > RNA modification > thiolation > CTU1-URM1 pathway
